A6KBV0
Organism: Rattus norvegicus (translated from human by orthology)
Evidence: text mining, prediction, high-throughput screens or automatic expansion of pathway diagrams; not curated as such by hand
Identifier: A6KBV0

Text-mined or predicted regulation:
Transcription factors without a cited paper, each regulates transcription of A6KBV0: A0A8I5ZMQ8, A6IHU9, Egr1, Esr1, Foxa1, Gata3, Hnf4a, Tfap2c [PAZAR, DoRothEA confidence D]